A KEGG organism pathway
Organism: Pandoraea norimbergensis (Prokaryotes > Bacteria > Betaproteobacteria > Pandoraea)
The steps and any description are KEGG's general ones. This genome's genes are matched to them by orthology.

Reactions
- Feruloyl-CoA => 4-Hydroxy-3-methoxyphenyl-beta-hydroxypropanoyl-CoA. Feruloyl-CoA + H2O <=> 4-Hydroxy-3-methoxyphenyl-beta-hydroxypropanoyl-CoA (R05772, EC 4.1.2.61). Catalysed by feruloyl-CoA hydratase/lyase: AT302_01620.
- 4-Hydroxy-3-methoxyphenyl-beta-hydroxypropanoyl-CoA <=> 4-Hydroxy-3-methoxy-benzaldehyde + Acetyl-CoA (R05773, EC 4.1.2.61). Catalysed by feruloyl-CoA hydratase/lyase: AT302_01620.

The pathway described above: Biosynthesis of various alkaloids - Pandoraea norimbergensis
KEGG pathway pnr00996
Class: Metabolism > Biosynthesis of other secondary metabolites
